One subsystem of EMBL GEMs Gimesia maris DSM 8797, a genome-scale metabolic model of Gimesia maris DSM 8797: 5 reactions and 4 genes.
The model file names no subsystems; reactions are grouped by the subsystem or pathway that their identifiers have in BiGG, VMH, KEGG or MetaCyc, so a group may be only a fragment of its pathway.

reaction | equation | compartment | EC | gene rule | PMID
5 carboxymethyl 2 hydroxymuconate delta isomerase | 5-Carboxymethyl-2-hydroxymuconate => 5-Carboxy-2-oxohept-3-enedioate | cytosol | 5.3.3.10 | GmarT_RS02950 [WP_002648213_1] | -
5 carboxy 2 oxohept 3 enedioate decarboxylation | H+ + 5-Carboxy-2-oxohept-3-enedioate => CO2 + 2-Hydroxyhepta-2-4-dienedioate | cytosol | - | GmarT_RS02490 [WP_002649149_1] | -
2hh24dd hydratase | H2O + 2-Hydroxyhepta-2-4-dienedioate => 4-Hydroxy-2-ketopimelate | cytosol | - | GmarT_RS18280 [WP_002649690_1] | -
4h2kpi Lyase | 4-Hydroxy-2-ketopimelate => Pyruvate + Succinic semialdehyde | cytosol | 4.1.2.52 | GmarT_RS02835 [WP_002648241_1] | -
3 4 dihydroxyphenylacetate 2 3 dioxygenase | O2 + 3-4-Dihydroxyphenylacetate => H+ + 2-Hydroxy-5-carboxymethylmuconate-Semialdehyde | cytosol | 1.13.11.15 | - | -

Genes: GmarT_RS18280, GmarT_RS02835, GmarT_RS02950, GmarT_RS02490

Subsystem: 4 hydroxyphenylacetate catabolism